Chloroalkane and chloroalkene degradation in Brucella ovis (strain ATCC 25840 / 63/290 / NCTC 10512)
Subsystem of Path2Models BMID000000141488, a genome-scale metabolic model of Brucella ovis (strain ATCC 25840 / 63/290 / NCTC 10512). It holds 8 reactions and 12 genes.
The model assigns no subsystems; reactions are grouped by the KEGG pathway of their KEGG reaction, so a group may be only a fragment of its pathway. Arrows are two-way because the pipeline did not curate directions.

1. Chloroacetic acid halidohydrolase, EC 3.8.1.10, 3.8.1.2, 3.8.1.3, 3.8.1.9
   H(+) + glycolate + Cl(-) <=> chloroacetate + H2O  (intracellular)
   Genes: BOV_RS02825 [BOV_0566] or MetaCyc_GH2V_564_MONOMER
   KEGG R05287

2. Chloroacetaldehyde:NAD+ oxidoreductase, EC 1.2.1.-, 1.2.1.3
   2 H(+) + NADH(2-) + chloroacetate <=> chloroacetaldehyde + H2O + NAD(+)  (intracellular)
   Genes: adh [BOV_0194] or BOV_RS00985 [BOV_0201] or BOV_RS13540 [BOV_A0631] or amaB [BOV_A0851] or BOV_RS15205 [BOV_A0956]
   KEGG R05286

3. trans-3-Chloro-2-propene-1-ol:NAD+ oxidoreductase, EC 1.1.1.1
   H(+) + NADH(2-) + trans-3-Chloroallyl aldehyde <=> 3-chloroprop-2-en-1-ol + NAD(+)  (intracellular)
   Genes: adhP [BOV_0195] or BOV_RS04200 [BOV_0844] or BOV_RS05090 [BOV_1026] or BOV_RS12095 [BOV_A0344]
   KEGG R05233

4. cis-3-chloro-2-propene-1-ol:NAD+ oxidoreductase, EC 1.1.1.1
   H(+) + NADH(2-) + cis-3-Chloroallyl aldehyde <=> cis-3-chloroprop-2-en-1-ol + NAD(+)  (intracellular)
   Genes: adhP [BOV_0195] or BOV_RS04200 [BOV_0844] or BOV_RS05090 [BOV_1026] or BOV_RS12095 [BOV_A0344]
   KEGG R05234

5. toluene dioxygenase, EC 1.14.12.11
   4 H(+) + 3 Cl(-) + glyoxylate + NAD(+) <=> H(+) + NADH(2-) + trichloroethene + H2O + dioxygen  (intracellular)
   Genes: BOV_RS13795 [BOV_A0683]
   KEGG R09151

6. toluene dioxygenase, EC 1.14.12.11
   5 H(+) + 2 formate + 3 Cl(-) + NAD(+) <=> H(+) + NADH(2-) + trichloroethene + 2 H2O + dioxygen  (intracellular)
   Genes: BOV_RS13795 [BOV_A0683]
   KEGG R09152

7. R05237, EC 1.2.1.3
   H2O + trans-3-Chloroallyl aldehyde <=> 2 H(+) + 3-chloroacrylate  (intracellular)
   Genes: adh [BOV_0194] or BOV_RS00985 [BOV_0201] or BOV_RS13540 [BOV_A0631] or amaB [BOV_A0851] or BOV_RS15205 [BOV_A0956]
   KEGG R05237

8. R05238, EC 1.2.1.3
   H2O + cis-3-Chloroallyl aldehyde <=> 2 H(+) + cis-3-Chloroacrylic acid  (intracellular)
   Genes: adh [BOV_0194] or BOV_RS00985 [BOV_0201] or BOV_RS13540 [BOV_A0631] or amaB [BOV_A0851] or BOV_RS15205 [BOV_A0956]
   KEGG R05238

Genes: BOV_RS02825, MetaCyc_GH2V_564_MONOMER, adhP, BOV_RS04200, BOV_RS05090, BOV_RS12095, adh, BOV_RS00985, BOV_RS13540, amaB, BOV_RS15205, BOV_RS13795